# Pyrimidine Metabolism (SMP0122634)

Organism: Arabidopsis thaliana
Category: Metabolite Pathway / Metabolic

## Summary
Pyrimidines are heterocyclic aromatic organic compounds. These nitrogenous bases form an essential part of nucleic acids in DNA and RNA. Cytosine and thymine are inserted into the structure of DNA, while RNA utilizes cytosine and uracil. In metabolism, the pyrimidine is usually cleaved and the end products are typically beta-amino acids, ammonia and carbon dioxide. Pyrimidine metabolism in Arabidopsis thaliana occurs mostly in the nucleus, cytosol and chloroplast of the cell, with a few reactions taking place in the mitochondria, ER, vacuole, plasma membrane and peroxisome. The pyrimidines are incorporated into DNA in the compounds dTTP and dCTP. The apyrase enzyme or nucleoside diphosphate kinase-1 can convert dTTP to dTDP. Apyrase or thymidylate kinase can then convert dTDP to dTMP. Nucleotide diphosphatase can also metabolize dTTP directly to dTMP. The enzyme 5’-nucleotidase converts dTMP to thymidine. An unknown enzyme then metabolizes thymidine to thymine. Thymine is converted into dihydrothymine by dihydropyrimidine dehydrogenase. Dihydropyrimidinase converts dihydrothymine to 3-ureidoisobutyrate, which then forms 3-aminoisobutyrate via beta-ureidopropionase. Nucleotide diphosphate kinase-1 converts dCTP into dCDP, which produces dCMP via the enzyme UMP-CMP kinase-1. Two unknown enzymes metabolize dCMP to 2'-deoxy-5-hydroxymethylcytidine-5'-diphosphate which is then converted to 2'-deoxy-5-hydroxymethylcytidine-5’-triphosphate by nucleotide diphosphate kinase-1. Deoxycytidine is formed from dCMP by 5’-nucleotidase and is converted to deoxyuridine via cytidine deaminase. Thymidine kinase converts deoxyuridine to dUMP. The compound dUMP can also be formed from dCMP using dCMP deaminase. The dUMP formed is converted into dTMP by bifunctional dihydrofolate reductase-thymidylate synthase-1. The dTMP follows the metabolism pathway as previously mentioned to eventually form 3-aminoisobutyrate. The pyrimidines are incorporated into RNA in the compounds UTP and CTP. UTP is metabolised to UDP using the enzyme apyrase or nucleoside disphosphate kinase-1. UDP then forms UMP via apyrase or via the enzymes UMP-CMP kinase-1 and uridylate kinase. UMP can be directly formed from UTP using nucleotide diphosphatase. Uridine is produced from metabolism of UMP by the enzyme 5’-nucleotidase. Uridine nucleosidase-1 then forms uracil from uridine. Uracil phosphoribosyltransferase can also create uracil directly from UMP. Dihydrouracil is made from uracil via dihydropyrimidine dehydrogenase. Dihydropyrimidinase converts dihydrouracil to 3-ureidopropionate. Finally, β-alanine is generated from 3-ureidopropionate through the enzyme Beta-ureidopropionase. UTP can be converted into CTP via CTP synthase. CTP is then converted into CDP via apyrase or nucleoside disphosphate kinase-1. CDP forms dCDP via ribonucleoside-diphosphate reductase. The dCDP follows the metabolism pathway as previously mentioned, forming 3-aminoisobutyrate. CDP can also form CMP via apyrase or UMP-CMP kinase-1. CMP can be directly produced from CTP using nucleotide diphosphatase. Cytidine is then generated from the metabolism of CMP by 5’-nucleotidase. The cytidine formed can then be metabolized into uracil via cytidine deaminase. Uridine then follows the same metabolism pathway as previously mentioned to eventually form β-alanine.

## Reactions among these elements
1. L-Glutamine + Hydrogen carbonate + Water + Adenosine triphosphate => Carbamoyl phosphate + L-Glutamic acid + Phosphate + Adenosine diphosphate; catalysed by Carbamoyl-phosphate synthase  (CARB)
2. Carbamoyl phosphate + L-Aspartic acid => N-Carbamoyl-L-aspartate + Phosphate; catalysed by Aspartate carbamoyltransferase (PYRB)
3. N-Carbamoyl-L-aspartate <=> Dihydroorotate + Water; catalysed by dihydroorotase (PYR4), dihydroorotate (PYR4)
4. Dihydroorotate + Quinone <=> Hydroquinone + Orotate; catalysed by Dihydroorotate dehydrogenase (PYRD)
5. Orotate + Phosphoribosyl pyrophosphate <=> Pyrophosphate + Orotidine 5'-phosphate; catalysed by Uridine 5'-monophosphate synthase (AT3G54470)
6. Orotidine 5'-phosphate => Uridine 5'-monophosphate + Carbon dioxide; catalysed by Uridine 5'-monophosphate synthase (AT3G54470)
7. Uridine 5'-monophosphate + Adenosine triphosphate <=> Uridine 5'-diphosphate + Adenosine diphosphate; catalysed by UMP-CMP kinase 1 (AT3G60180), Uridylate kinase
8. Deoxycytidine + Water => Deoxyuridine + Ammonia; catalysed by Cytidine deaminase
9. Deoxyuridine + Adenosine triphosphate => dUMP + Adenosine diphosphate; catalysed by thymidine kinase (TK1a)
10. dUMP + Adenosine triphosphate <=> dUDP + Adenosine diphosphate; catalysed by Thymidylate synthase
11. CDP + thioredoxin disulfide + Water => dCDP + thioredoxin; catalysed by Ribonucleoside-diphosphate reductase large subunit
12. dCDP + Adenosine triphosphate => dCTP + Adenosine diphosphate; catalysed by nucleoside-diphosphate kinase (NDPK1)
13. Uridine 5'-diphosphate + Thioredoxin disulfide + Water => dUDP + Thioredoxin; catalysed by Ribonucleoside-diphosphate reductase large subunit
14. Uridine 5'-diphosphate + Adenosine triphosphate <=> Uridine triphosphate + Adenosine diphosphate; catalysed by Nucleoside diphosphate kinase 1 (NDPK1)
15. Uridine triphosphate + L-Glutamine + Water + Adenosine triphosphate => Adenosine diphosphate + Hydrogen Ion + Phosphate + L-Glutamic acid + Cytidine triphosphate; catalysed by CTP synthase
16. Uridine triphosphate + Adenosine triphosphate => Uridine 5'-diphosphate + Phosphate; catalysed by Probable apyrase 4 (AT1G14230)
17. Uridine triphosphate + Ammonia + Adenosine triphosphate => Cytidine triphosphate + Phosphate + Adenosine diphosphate; catalysed by CTP synthase
18. Uridine 5'-diphosphate + Water => Uridine 5'-monophosphate + Phosphate; catalysed by Probable apyrase 4 (AT1G14230)

## Proteins
Aspartate carbamoyltransferase, chloroplastic (PYRB, P49077); Dihydroorotase, mitochondrial (PYR4, O04904); Uridine 5'-monophosphate synthase (AT3G54470, Q42586); Nucleoside diphosphate kinase 1 (NDPK1, P39207); Probable apyrase 4 (AT1G14230, Q8H1D8); cytidine deaminase (CDA1, O65896); thymidylate kinase (ZEU1, Q0WW55); Transporter; Dihydroorotate dehydrogenase; CTP synthase; Alkaline-phosphatase-like family protein; Thymidine kinase; Ribonucleoside-diphosphate reductase large subunit; Ribonucleoside-diphosphate reductase small chain; Thymidylate synthase; Dihydropyrimidinase; Beta-ureidopropionase; Deoxyuridine 5'-triphosphate nucleotidohydrolase; Uridine nucleosidase; Uracil phosphoribosyltransferase; Thioredoxin; Uridylate kinase

## Genes in the diagram
TK1a, PYD1, PYD2, UKL2

## Compounds and other labels in the diagram
5,10-Methylene-THF; 5-Phospho-alpha-D-ribose 1-diphosphate; Adenosine diphosphate; Adenosine triphosphate; Ammonia; Aspartate; Calcium; Carbamoyl phosphate; Carbon dioxide; Cytidine; Cytidine monophosphate; Cytidine triphosphate; D-Ribose; D-Ribose 5-phosphate; Deoxycytidine; Deoxyuridine; Deoxyuridine triphosphate; Dihydrofolic acid; Dihydroorotate; Dihydrothymine; Dihydrouracil; Hydrogen carbonate; Hydroquinone; L-Aspartic acid; L-Glutamic acid; L-Glutamine; N-carbamoyl-L-aspartate; NADP; NADPH; Orotate; Orotidine 5'-phosphate; Phosphate; Phosphoribosyl pyrophosphate; Protein; Pseudouridine 5'-phosphate; Pyrophosphate; Quinone; Thioredoxin; Thioredoxin disulfide; Thymidine; Thymine; Uracil; Uridine; Uridine 5'-diphosphate; Uridine 5'-monophosphate; Uridine triphosphate; Water; Zinc (II) ion; β-Alanine

## References
PMID 11130713, PMID 27862469, PMID 14593172, PMID 10024464